Organism: Pseudarthrobacter psychrotolerans. Proteins placed by automatic annotation (unreviewed entries).

Sub-pathway: FMN from riboflavin (ATP route)
Step 1 of 1: riboflavin kinase (EC 2.7.1.26); FAD synthase (EC 2.7.7.2). Genes: GU243_01530 (A0A6P1NM85)
  riboflavin + ATP = FMN + ADP + H(+) [RHEA:14357]
  FMN + ATP + H(+) = FAD + diphosphate [RHEA:17237]

Pathway: FMN biosynthesis (cofactor biosynthesis) in Pseudarthrobacter psychrotolerans.
